Biotin biosynthesis in Vreelandella nanhaiensis

Class: Cofactor biosynthesis. Proteins placed by automatic annotation (unreviewed entries).

Sub-pathway: 7,8-diaminononanoate from 8-amino-7-oxononanoate (SAM route)
Step 1 of 1: adenosylmethionine--8-amino-7-oxononanoate transaminase (EC 2.6.1.62). Genes: bioA (ELY38_02890, A0A3S0Y7R4)
  (8S)-8-amino-7-oxononanoate + S-adenosyl-L-methionine = S-adenosyl-4-methylsulfanyl-2-oxobutanoate + (7R,8S)-7,8-diammoniononanoate [RHEA:16861]

Sub-pathway: biotin from 7,8-diaminononanoate
Step 1 of 2: dethiobiotin synthase (EC 6.3.3.3). Genes: bioD (ELY38_02885, A0A433KYD6)
  (7R,8S)-7,8-diammoniononanoate + CO2 + ATP = (4R,5S)-dethiobiotin + ADP + phosphate + 3 H(+) [RHEA:15805]
Step 2 of 2: biotin synthase (EC 2.8.1.6). Genes: bioB (ELY38_02865, A0A433KY06)
  (4R,5S)-dethiobiotin + (sulfur carrier)-SH + 2 reduced [2Fe-2S]-[ferredoxin] + 2 S-adenosyl-L-methionine = (sulfur carrier)-H + biotin + 2 5'-deoxyadenosine + 2 L-methionine + 2 oxidized [2Fe-2S]-[ferredoxin] [RHEA:22060]

Not placed at a step:
Member: 8-amino-7-oxononanoate synthase (EC 2.3.1.47). Genes: bioF (ELY38_02870, A0A3S0W8C9)
  6-carboxyhexanoyl-[ACP] + L-alanine + H(+) = (8S)-8-amino-7-oxononanoate + holo-[ACP] + CO2 [RHEA:42288]
